Organism: Paracidovorax avenae ATCC 19860. Proteins placed by automatic annotation (unreviewed entries).

Sub-pathway: 5-oxo-4,5-dihydro-2-furylacetate from catechol
Step 3 of 3: muconolactone Delta-isomerase (EC 5.3.3.4). Genes: Acav_3835 (F0Q1T4)
  (S)-muconolactone = (4,5-dihydro-5-oxofuran-2-yl)-acetate [RHEA:12348]

Pathway: beta-ketoadipate pathway (aromatic compound metabolism) in Paracidovorax avenae ATCC 19860.
